Protein export - Streptococcus merionis
KEGG pathway smen03060
Organism: Streptococcus merionis (Prokaryotes > Bacteria > Bacilli > Streptococcus)
Projected from a reference pathway through KEGG orthologs, so not all of it need apply to this organism.
Class: Genetic Information Processing > Folding, sorting and degradation

The protein export is the active transport of proteins from the cytoplasm to the exterior of the cell, or to the periplasmic compartment in Gram-negative bacteria. The sec dependent pathway is the general protein export system that transports newly synthesized proteins into or across the cell membrane. The translocation channel is formed from a conserved trimeric membrane protein complex, called the Sec61/SecY complex. The twin-arginine translocation (Tat) pathway is another protein transport system that transports folded proteins in bacteria, archaea, and chloroplasts. Many Tat systems comprise three functionally different membrane proteins, TatA, TatB, and TatC, but TatA and TatE seem to have overlapping functions, with TatA having by far the more important role.

Genes:
secY (SAMEA4412692_1699): preprotein translocase subunit [K03076]
secE (SAMEA4412692_2177): preprotein translocase subunit [K03073]
secG (SAMEA4412692_0085): membrane protein involved in protein export SecG [K03075]
yajC (SAMEA4412692_1558): preprotein translocase subunit YajC [K03210]
misCB (SAMEA4412692_1340): putative inner membrane protein [K03217]
misCA (SAMEA4412692_1643): membrane protein (preprotein translocase) oxaA 1 [K03217]
secA (SAMEA4412692_0248): preprotein translocase subunit SecA [K03070; EC 7.4.2.8]
ffh (SAMEA4412692_0669): signal recognition particle protein [K03106; EC 3.6.5.4]
ftsY (SAMEA4412692_0871): cell division protein FtsY [K03110]
spsB_1 (SAMEA4412692_0008): Signal peptidase I [K03100; EC 3.4.21.89]
spsB_2 (SAMEA4412692_0702): Signal peptidase I [K03100; EC 3.4.21.89]
spsB_3 (SAMEA4412692_1063): Signal peptidase I [K03100; EC 3.4.21.89]
lspA (SAMEA4412692_1005): signal peptidase II (lipoprotein signal peptidase) [K03101; EC 3.4.23.36]
SAMEA4412692_0125: Uncharacterised protein [K13280; EC 3.4.21.89]
